16S rRNA modification in Kribbella flavida DSM 17836

Genome GCF_000024345.1 (Actinomycetota); 12 of 16 orthologous groups present.

- RsmA, 16S rRNA A1518 and A1519 N6-dimethyltransferase RsmA/KsgA/DIM1 (COG0030; EC 2.1.1.182): KFLA_RS18805 (WP_041290239.1, 240 aa), KFLA_RS28415 (WP_012923286.1, 295 aa), KFLA_RS29770 (WP_012923555.1, 182 aa)
- RsmB, 16S rRNA C967 or C1407 C5-methylase, RsmB/RsmF family (COG0144; EC 2.1.1.176): KFLA_RS21425 (WP_012921903.1, 459 aa)
- RsmC, 16S rRNA G1207 or 23S rRNA G1835 methylase RsmC/RlmG (COG2813; EC 2.1.1.172;EC 2.1.1.174): KFLA_RS30260 (WP_012923654.1, 206 aa)
- RsmD, 16S rRNA G966 N2-methylase RsmD (COG0742; EC 2.1.1.171): KFLA_RS23820 (WP_012922378.1, 196 aa)
- RsmE, 16S rRNA U1498 N3-methylase RsmE (COG1385; EC 2.1.1.193): KFLA_RS11955 (WP_012920046.1, 245 aa)
- RsmG, 16S rRNA G527 N7-methylase RsmG (COG0357; EC 2.1.1.170): KFLA_RS35175 (WP_049797488.1, 211 aa)
- RmsH, 16S rRNA C1402 N4-methylase RsmH (COG0275; EC 2.1.1.199): KFLA_RS14250 (WP_012920499.1, 324 aa)
- RsmI, 16S rRNA C1402 (ribose-2'-O) methylase RsmI (COG0313; EC 2.1.1.198): KFLA_RS28450 (WP_041290587.1, 280 aa)
- RimM, 16S rRNA maturation factor RimM (COG0806): KFLA_RS23585 (WP_012922331.1, 182 aa)
- RsuA, 16S rRNA U516 or 23S rRNA U2605 pseudouridylate synthase RsuA (COG1187; EC 5.4.99.19): KFLA_RS25345 (WP_012922682.1, 244 aa)
- Nop10, rRNA maturation protein Nop10 (COG2260): KFLA_RS39335 (WP_012920862.1, 1807 aa)
- YbeY, 16S rRNA maturation RNase YbeY (COG0319): KFLA_RS11985 (WP_012920052.1, 158 aa)
Not found in this genome: IMP4 (COG2136), Tsr3 (COG2042), GAR1 (COG3277), RlmE (COG0293)
